Lipoprotein biosynthesis (N-acyl transfer) in Acinetobacter baylyi ADP1

Class: Protein modification. Proteins placed by automatic annotation (unreviewed entries).

Member: apolipoprotein N-acyltransferase (EC 2.3.1.269). Genes: lnt (ACIAD0415, Q6FF00)
  N-terminal S-1,2-diacyl-sn-glyceryl-L-cysteinyl-[lipoprotein] + a glycerophospholipid = N-acyl-S-1,2-diacyl-sn-glyceryl-L-cysteinyl-[lipoprotein] + a 2-acyl-sn-glycero-3-phospholipid + H(+) [RHEA:48228]
